# Protein biosynthesis > ribosome biogenesis > large ribosomal subunit (LSU) > LSU proteome > component eL28

Organism: Glycine max
Source: MapMan bin assignment (MapMan store resource 533)

Genes assigned to this bin (5):
- glyma.08g270100
- LOC100306153 (uncharacterized LOC100306153)
- LOC100499921 (uncharacterized LOC100499921)
- LOC100499963 (60S ribosomal protein L28-2)
- LOC100500189 (uncharacterized LOC100500189)

Identifier: 17.1.2.1.29
Parent bin: Protein biosynthesis > ribosome biogenesis > large ribosomal subunit (LSU) > LSU proteome
